DTDP-L-rhamnose biosynthesis in Roseicella frigidaeris

Class: Carbohydrate biosynthesis. Proteins placed by automatic annotation (unreviewed entries).

Member: dTDP-4-dehydrorhamnose 3,5-epimerase (EC 5.1.3.13). Genes: rfbC (DOO78_16860, A0A327M6V4)
  dTDP-4-dehydro-6-deoxy-alpha-D-glucose = dTDP-4-dehydro-beta-L-rhamnose [RHEA:16969]
Member: dTDP-4-dehydrorhamnose reductase (EC 1.1.1.133). Genes: rfbD (DOO78_16870, A0A327M661)
  dTDP-beta-L-rhamnose + NADP(+) = dTDP-4-dehydro-beta-L-rhamnose + NADPH + H(+) [RHEA:21796]
